Clusters of the STRING functional association network
Organism: Physcomitrium patens

DDE transposase sub-family, and Transposase: PHYPA_027248, PHYPA_020800, PHYPA_015987, PHYPA_016248, PHYPA_014762, PHYPA_012807, PHYPA_009813, PHYPA_008997, PHYPA_005204, PHYPA_002850
DDE transposase sub-family, and Transposase: PHYPA_027248, PHYPA_020800, PHYPA_015987, PHYPA_014762, PHYPA_012807
Mixed, incl. Associate of Myc 1, and Nuclear localization sequence binding: PHYPA_024554, PHYPA_025401, PHYPA_021513, PHYPA_021565, PHYPA_019982, PHYPA_015654, PHYPA_010273, PHYPA_007230, PHYPA_007394, PHYPA_005903, PHYPA_004411, PHYPA_000023, PHYPA_021061
Mixed, incl. Secretory granule, and Nuclear localization sequence binding: PHYPA_024554, PHYPA_021513, PHYPA_007394, PHYPA_005903, PHYPA_004411
Mixed, incl. Microtubule organizing center organization, and SAC3/GANP family: PHYPA_025623, PHYPA_026474, PHYPA_023717, PHYPA_021548, PHYPA_022220, PHYPA_021229, PHYPA_016881, PHYPA_017014, PHYPA_015675, PHYPA_016278, PHYPA_012532, PHYPA_011775, PHYPA_008385, PHYPA_005639, PHYPA_003878, PHYPA_005127, PHYPA_002571, PHYPA_003169, PHYPA_001108, PHYPA_001107, PHYPA_005354, PHYPA_021985
Mixed, incl. SAC3/GANP family, and Microtubule organizing center organization: PHYPA_025623, PHYPA_026474, PHYPA_023717, PHYPA_021229, PHYPA_016881, PHYPA_017014, PHYPA_016278, PHYPA_012532, PHYPA_011775, PHYPA_005639, PHYPA_003878, PHYPA_005127, PHYPA_002571, PHYPA_003169, PHYPA_001108, PHYPA_005354, PHYPA_021985
Mixed, incl. SAC3/GANP family, and Post-transcriptional tethering of RNA polymerase II gene DNA at nuclear periphery: PHYPA_025623, PHYPA_026474, PHYPA_023717, PHYPA_016881, PHYPA_017014, PHYPA_016278, PHYPA_012532, PHYPA_005127, PHYPA_002571, PHYPA_003169, PHYPA_021985
Mixed, incl. Post-translational protein targeting to membrane, translocation, and STE20-related kinase adapter protein alpha/beta-like: PHYPA_025670, PHYPA_025945, PHYPA_023783, PHYPA_023101, PHYPA_019066, PHYPA_015846, PHYPA_014468, PHYPA_013992, PHYPA_010796, PHYPA_007338, PHYPA_006275, PHYPA_023073, PHYPA_020892, PHYPA_020491, PHYPA_011600, PHYPA_017519, PHYPA_004367, PHYPA_021092, PHYPA_026043, PHYPA_009083, PHYPA_019088, PHYPA_030968, PHYPA_029170, PHYPA_005021, PHYPA_016151
Transcription export complex 2: PHYPA_025623, PHYPA_026474, PHYPA_023717, PHYPA_005127, PHYPA_021985
Post-translational protein targeting to membrane, translocation, and STE20-related kinase adapter protein alpha/beta-like: PHYPA_025670, PHYPA_025945, PHYPA_023783, PHYPA_023101, PHYPA_015846, PHYPA_014468, PHYPA_010796, PHYPA_006275, PHYPA_023073, PHYPA_020892, PHYPA_020491, PHYPA_011600, PHYPA_017519, PHYPA_030968, PHYPA_029170, PHYPA_005021
Mixed, incl. Dynein complex, and Sperm tail: PHYPA_030958, PHYPA_031000, PHYPA_028204, PHYPA_028398, PHYPA_026861, PHYPA_027303, PHYPA_024712, PHYPA_024842, PHYPA_024841, PHYPA_021500, PHYPA_021559, PHYPA_021564, PHYPA_021566, PHYPA_022199, PHYPA_021409, PHYPA_019176, PHYPA_017634, PHYPA_015796, PHYPA_014748, PHYPA_013404, PHYPA_013516, PHYPA_013944, PHYPA_013945, PHYPA_012744, PHYPA_011368, PHYPA_010009, PHYPA_009148, PHYPA_009592, PHYPA_009634, PHYPA_008273, PHYPA_006440, PHYPA_006482, PHYPA_005079, PHYPA_002682, PHYPA_003760, PHYPA_000797, PHYPA_001334, PHYPA_001909, PHYPA_010008, PHYPA_028791, PHYPA_008163, PHYPA_024666, PHYPA_029507
Mixed, incl. Sperm tail, and MORN repeat: PHYPA_030958, PHYPA_028204, PHYPA_026861, PHYPA_024712, PHYPA_021500, PHYPA_022199, PHYPA_021409, PHYPA_017634, PHYPA_015796, PHYPA_013404, PHYPA_012744, PHYPA_011368, PHYPA_008273, PHYPA_006440, PHYPA_005079, PHYPA_003760, PHYPA_001334, PHYPA_010008, PHYPA_028791, PHYPA_008163, PHYPA_024666, PHYPA_029507
Mixed, incl. Radial spokehead-like protein, and Radial spoke protein 14: PHYPA_026861, PHYPA_024712, PHYPA_021500, PHYPA_022199, PHYPA_017634, PHYPA_015796, PHYPA_013404, PHYPA_012744, PHYPA_001334, PHYPA_010008, PHYPA_008163
Mixed, incl. Radial spokehead-like protein, and Radial spoke 3: PHYPA_021500, PHYPA_022199, PHYPA_015796, PHYPA_013404, PHYPA_010008, PHYPA_008163
Post-translational protein targeting to membrane, translocation, and Protein translocase SecE domain superfamily: PHYPA_025945, PHYPA_023783, PHYPA_023101, PHYPA_023073, PHYPA_020892, PHYPA_020491, PHYPA_011600, PHYPA_017519, PHYPA_030968, PHYPA_029170, PHYPA_005021
Mixed, incl. Sperm tail, and Growth arrest-specific protein 8: PHYPA_030958, PHYPA_028204, PHYPA_021409, PHYPA_011368, PHYPA_008273, PHYPA_006440, PHYPA_005079, PHYPA_003760, PHYPA_028791, PHYPA_024666, PHYPA_029507
Mixed, incl. Growth arrest-specific protein 8, and Dynein heavy chain binding: PHYPA_030958, PHYPA_028204, PHYPA_008273, PHYPA_005079, PHYPA_029507
Translocon complex, and Protein translocase SecE domain superfamily: PHYPA_025945, PHYPA_023783, PHYPA_011600, PHYPA_017519, PHYPA_029170, PHYPA_005021
Mixed, incl. Dynein heavy chain, linker, and Axoneme assembly: PHYPA_031000, PHYPA_028398, PHYPA_027303, PHYPA_024842, PHYPA_021559, PHYPA_021564, PHYPA_021566, PHYPA_019176, PHYPA_014748, PHYPA_013516, PHYPA_013944, PHYPA_010009, PHYPA_009148, PHYPA_009592, PHYPA_009634, PHYPA_006482, PHYPA_002682, PHYPA_001909
Mixed, incl. AAA domain (dynein-related subfamily), and Axoneme assembly: PHYPA_024842, PHYPA_021559, PHYPA_021564, PHYPA_021566, PHYPA_019176, PHYPA_014748, PHYPA_013944, PHYPA_009148, PHYPA_009592, PHYPA_009634, PHYPA_006482
AAA domain (dynein-related subfamily), and Nuclear localization sequence binding: PHYPA_021559, PHYPA_021564, PHYPA_021566, PHYPA_013944, PHYPA_009148
Axoneme assembly, and AAA domain (dynein-related subfamily): PHYPA_024842, PHYPA_019176, PHYPA_014748, PHYPA_009592, PHYPA_006482
Dynein complex: PHYPA_030229, PHYPA_029147, PHYPA_028209, PHYPA_027298, PHYPA_027299, PHYPA_024788, PHYPA_024789, PHYPA_021445, PHYPA_018070, PHYPA_017129, PHYPA_016059, PHYPA_010124, PHYPA_001993, PHYPA_001709, PHYPA_030539, PHYPA_014820, PHYPA_028394
Cytoplasmic dynein complex, and Dynein light chain binding: PHYPA_029147, PHYPA_028209, PHYPA_027298, PHYPA_027299, PHYPA_021445, PHYPA_018070, PHYPA_017129, PHYPA_010124, PHYPA_001993, PHYPA_030539, PHYPA_014820, PHYPA_028394
Cytoplasmic dynein complex, and Dynein light chain binding: PHYPA_029147, PHYPA_021445, PHYPA_018070, PHYPA_001993, PHYPA_030539, PHYPA_028394
Alpha-tubulin acetylation, and Tubulin-tyrosine ligase family: PHYPA_015166, PHYPA_010345, PHYPA_009469, PHYPA_005665, PHYPA_000638, PHYPA_000732
Mixed, incl. Vasohibin, and Occurring C-terminal to leucine-rich repeats: PHYPA_017320, PHYPA_016058, PHYPA_016501, PHYPA_007299, PHYPA_000904, PHYPA_000980
Regulation of actin dynamics for phagocytic cup formation, and Actin-binding: PHYPA_030326, PHYPA_027017, PHYPA_025867, PHYPA_025488, PHYPA_024056, PHYPA_022734, PHYPA_019728, PHYPA_020048, PHYPA_017822, PHYPA_018748, PHYPA_014432, PHYPA_013955, PHYPA_014353, PHYPA_012854, PHYPA_012977, PHYPA_013131, PHYPA_010358, PHYPA_006351, PHYPA_006438, PHYPA_002292, PHYPA_002679, PHYPA_003773, PHYPA_000258, PHYPA_000452, PHYPA_001482, ARP1503, ARP1507, PHYPA_025737, PHYPA_004841, PHYPA_020163, PHYPA_020164, PHYPA_019268, ARP1506, PHYPA_013132, PHYPA_013133, PHYPA_013782, PHYPA_005636, PHYPA_030371, PHYPA_007960, ARP1510, PHYPA_001465, PHYPA_023270, PHYPA_005833, PHYPA_016713, PHYPA_016711, AIP1, brk1, ARPC4
RHO GTPases Activate WASPs and WAVEs, and ABI family: PHYPA_027017, PHYPA_025867, PHYPA_024056, PHYPA_022734, PHYPA_017822, PHYPA_018748, PHYPA_014432, PHYPA_013955, PHYPA_012854, PHYPA_002292, PHYPA_002679, PHYPA_000258, PHYPA_001482, ARP1503, ARP1507, PHYPA_004841, PHYPA_019268, ARP1506, PHYPA_013782, PHYPA_007960, ARP1510, PHYPA_016713, brk1, ARPC4
Arp2/3 complex-mediated actin nucleation: PHYPA_027017, PHYPA_024056, PHYPA_022734, PHYPA_018748, PHYPA_001482, ARP1507, PHYPA_004841, PHYPA_019268, ARP1506, PHYPA_013782, PHYPA_007960, ARPC4
Arp2/3 complex-mediated actin nucleation: PHYPA_027017, PHYPA_024056, PHYPA_018748, ARP1507, PHYPA_004841, PHYPA_019268, ARPC4
Arp2/3 complex-mediated actin nucleation: PHYPA_022734, PHYPA_001482, ARP1506, PHYPA_013782, PHYPA_007960
SCAR complex, and ABI family: PHYPA_025867, PHYPA_017822, PHYPA_014432, PHYPA_013955, PHYPA_012854, PHYPA_002292, PHYPA_000258, brk1
Actin-binding, and Reversibly glycosylated polypeptide: PHYPA_025488, PHYPA_019728, PHYPA_020048, PHYPA_014353, PHYPA_012977, PHYPA_013131, PHYPA_006438, PHYPA_025737, PHYPA_020163, PHYPA_013132, PHYPA_005636, PHYPA_030371, PHYPA_001465, PHYPA_023270, PHYPA_005833, PHYPA_016711, AIP1
Mixed, incl. Actin capping, and Actin filament depolymerization: PHYPA_025488, PHYPA_020048, PHYPA_014353, PHYPA_013131, PHYPA_013132, PHYPA_005636, PHYPA_030371, PHYPA_001465, PHYPA_023270, PHYPA_005833, AIP1
Actin filament depolymerization, and Cyclic-nucleotide-mediated signaling: PHYPA_005636, PHYPA_030371, PHYPA_023270, PHYPA_005833, AIP1
Mixed, incl. Formin, FH2 domain, and Rho (Ras homology) subfamily of Ras-like small GTPases: PHYPA_031116, PHYPA_031042, PHYPA_030252, PHYPA_028136, PHYPA_026610, PHYPA_024484, PHYPA_025084, PHYPA_023641, PHYPA_021570, PHYPA_017894, PHYPA_018726, PHYPA_012600, PHYPA_011771, PHYPA_012057, PHYPA_003342, PHYPA_023207, PHYPA_022732, PHYPA_027182, Rop3, rac3, rac2
Mixed, incl. Formin, FH2 domain, and Rho (Ras homology) subfamily of Ras-like small GTPases: PHYPA_031116, PHYPA_030252, PHYPA_028136, PHYPA_026610, PHYPA_024484, PHYPA_025084, PHYPA_021570, PHYPA_018726, PHYPA_012600, PHYPA_012057, PHYPA_003342, PHYPA_023207, PHYPA_027182, Rop3, rac3, rac2
Mixed, incl. Rho (Ras homology) subfamily of Ras-like small GTPases, and Formin, FH2 domain: PHYPA_031116, PHYPA_030252, PHYPA_026610, PHYPA_025084, PHYPA_021570, PHYPA_018726, PHYPA_012600, PHYPA_012057, Rop3, rac3, rac2
Rho (Ras homology) subfamily of Ras-like small GTPases, and RAC1 GTPase cycle: PHYPA_026610, PHYPA_025084, PHYPA_012057, Rop3, rac3, rac2
